Organism: Tripterygium wilfordii
Source: MapMan bin assignment (PLAZA 5.0)

Genes assigned to this bin (1):
- TWI18G0285

MapMan bin: Cell cycle organisation > DNA replication > maturation > ribonuclease H2 complex > subunit B
Identifier: 13.2.4.1.2
Parent bin: Cell cycle organisation > DNA replication > maturation > ribonuclease H2 complex
